RNA degradation - Permianibacter aggregans
KEGG pathway pagr03018
Organism: Permianibacter aggregans (Prokaryotes > Bacteria > other Gammaproteobacteria > Permianibacter)
Derived from the reference map by orthology, which does not show that the pathway is active here.
Class: Genetic Information Processing > Folding, sorting and degradation

[Genes]
- rppH (E2H98_07460): RNA pyrophosphohydrolase [K08311; EC 3.6.1.-]
- E2H98_02565: ribonuclease E [K08300; EC 3.1.26.12]
- rhlB (E2H98_07950): ATP-dependent RNA helicase RhlB [K03732; EC 5.6.2.7]
- E2H98_03740: phosphopyruvate hydratase [K01689; EC 4.2.1.11]
- pnp (E2H98_06720): polyribonucleotide nucleotidyltransferase [K00962; EC 2.7.7.8]
- E2H98_14970: aminoacyl-tRNA hydrolase [K11927; EC 5.6.2.7]
- rnr (E2H98_06755): ribonuclease R [K12573; EC 3.1.13.1]
- recQ (E2H98_05705): DNA helicase RecQ [K03654; EC 5.6.2.4]
- rho (E2H98_07940): transcription termination factor Rho [K03628]
- dnaK (E2H98_13545): molecular chaperone DnaK [K04043]
- groL (E2H98_12730): chaperonin GroEL [K04077; EC 5.6.1.7]
- groL (E2H98_15500): chaperonin GroEL [K04077; EC 5.6.1.7]
- hfq (E2H98_12945): RNA chaperone Hfq [K03666]
- ppk1 (E2H98_09715): polyphosphate kinase 1 [K00937; EC 2.7.4.1]
- pcnB (E2H98_13615): polynucleotide adenylyltransferase PcnB [K00970; EC 2.7.7.19]
